Organism: Ziziphus jujuba
Source: PlantRegMap
Method: promoter motif matches that lie in conserved elements or pass the FunTFBS conservation filter

Targets with a functional binding site (FunTFBS) (18):
LOC107414457, LOC107414211, LOC107427295, LOC107423809, LOC107412793, LOC107403546, LOC107414306, LOC107410820, LOC107416009, LOC107417637, LOC107406957, LOC107405151, LOC107411694, LOC107430812, LOC107413196, LOC107411695, LOC107405409, LOC107403851

Targets with a motif in a conserved element (87):
LOC107429014, LOC107411283, LOC107405504, LOC107431455, LOC107435422, LOC107420665, LOC107406097, LOC107425971, LOC107420332, LOC107430261, LOC107432417, LOC107413509, LOC107429307, LOC107422645, LOC107420419, LOC107424898, LOC107411168, LOC107415240, LOC107413164, LOC107435354, LOC107406089, LOC107433199, LOC107413944, LOC107431838, LOC107418717,
LOC107403436, LOC107431864, LOC107415914, LOC107410958, LOC107416947, LOC107428581, LOC107420159, LOC107433917, LOC107406763, LOC107428517, LOC107408821, LOC107434442, LOC107419736, LOC107415370, LOC107411777, LOC107406542, LOC107416736, LOC107414730, LOC107413140, LOC107412509, LOC107411454, LOC107414230, LOC107417095, LOC107425896, LOC107434807,
LOC107411277, LOC107411513, LOC107410285, LOC107407107, LOC107415098, LOC107424892, LOC107413970, LOC107427581, LOC107425783, LOC107404841, LOC107420051, LOC107411587, LOC107424168, LOC107423108, LOC107407240, LOC107411282, LOC107424224, LOC107425032, LOC107413527, LOC107430187, TRNAM-CAU, LOC107435306, LOC107434136, LOC107428087, LOC107413529,
LOC107409173, LOC107406519, LOC107414765, LOC107434908, LOC107429328, LOC107411477, LOC107424036, LOC107416986, LOC107435328, LOC107415360, LOC107429964, LOC107419811

Regulon: LOC107414457 targets
Product: heat stress transcription factor B-2b
